Organism: Acinetobacter gandensis. Proteins placed by automatic annotation (unreviewed entries).

Other members. Genes: efp (A9J31_14020, A0A1A7RFA1)

Pathway: polypeptide chain elongation (protein biosynthesis) in Acinetobacter gandensis.
